Organism: Eragrostis curvula
Source: MapMan bin assignment (PLAZA 5.0)

Component Pex13 (4):
EJB05_04163 EJB05_04176 EJB05_14908 EJB05_50376

Component Pex14 (4):
EJB05_31969, EJB05_36386, EJB05_36412, EJB05_34549

MapMan bin: Protein translocation > peroxisome > importomer translocation system > cargo-receptor docking complex
Identifier: 23.4.1.2
Parent bin: Protein translocation > peroxisome > importomer translocation system
Child terms with annotated genes: Protein translocation > peroxisome > importomer translocation system > cargo-receptor docking complex > component Pex13 (4); Protein translocation > peroxisome > importomer translocation system > cargo-receptor docking complex > component Pex14 (4)
